Pentose phosphate pathway in Halovulum marinum

Class: Carbohydrate degradation. Proteins placed by automatic annotation (unreviewed entries).

Sub-pathway: D-ribose 5-phosphate from D-ribulose 5-phosphate (non-oxidative stage)
Step 1 of 1: ribose-5-phosphate isomerase (EC 5.3.1.6). Genes: rpiA (GE300_10875, A0A6L5Z0M9)
  aldehydo-D-ribose 5-phosphate = D-ribulose 5-phosphate [RHEA:14657]

Sub-pathway: D-glyceraldehyde 3-phosphate and beta-D-fructose 6-phosphate from D-ribose 5-phosphate and D-xylulose 5-phosphate (non-oxidative stage)
Step 2 of 3: transaldolase (EC 2.2.1.2). Genes: fsa (GE300_22095, A0A6L5Z802)
  D-sedoheptulose 7-phosphate + D-glyceraldehyde 3-phosphate = D-erythrose 4-phosphate + beta-D-fructose 6-phosphate [RHEA:17053]

Sub-pathway: D-ribulose 5-phosphate from D-glucose 6-phosphate (oxidative stage)
Step 1 of 3: glucose-6-phosphate dehydrogenase (NADP(+)) (EC 1.1.1.49); glucose-6-phosphate dehydrogenase [NAD(P)(+)] (EC 1.1.1.363). Genes: zwf (GE300_13555, A0A6L5Z268)
  D-glucose 6-phosphate + NADP(+) = 6-phospho-D-glucono-1,5-lactone + NADPH + H(+) [RHEA:15841]
Step 3 of 3: phosphogluconate dehydrogenase (NADP(+)-dependent, decarboxylating) (EC 1.1.1.44). Genes: gndA (GE300_07675, A0A6L5Z059)
  6-phospho-D-gluconate + NADP(+) = D-ribulose 5-phosphate + CO2 + NADPH [RHEA:10116]

Not placed at a step:
Other members. Genes: gnd (GE300_11705, A0A6L5Z129)
